Organism: Aquilegia oxysepala
Source: MapMan bin assignment (PLAZA 5.0)

IRE1-bZIP60 pathway (9):
Aqoxy1G01709, Aqoxy4G00372, Aqoxy1G01710, Aqoxy5G04264, Aqoxy1G02077, Aqoxy6G01584, Aqoxy6G03039, Aqoxy2G02653, Aqoxy4G01969

S1P/S2P-bZIP17/28 pathway (5):
Aqoxy1G01340, Aqoxy7G00728, Aqoxy1G00075, Aqoxy4G01848, Aqoxy7G01635

MapMan bin: Multi-process regulation > UPR (Unfolded Protein Response) signalling
Identifier: 27.11
Parent bin: Multi-process regulation
Child terms with annotated genes: Multi-process regulation > UPR (Unfolded Protein Response) signalling > IRE1-bZIP60 pathway (9); Multi-process regulation > UPR (Unfolded Protein Response) signalling > S1P/S2P-bZIP17/28 pathway (5)
